GA12 biosynthesis

Organism: Cucumis sativus
Source: Plant Reactome R-CSA-1119557; GO: gibberellin 12 biosynthetic process (GO:0033470)

Inferred computationally, by protein orthology, from the curated rice pathway; names of forms and residue numbers follow that pathway's proteins.

Parent pathway: Hormone signaling, transport, and metabolism

Steps in order:

Step 1. Ent-kaurene oxidase
Inputs: ent-kaur-16-ene + O2 + NADPH + H+
Outputs: H2O + NADP+ + ent-kaur-16-en-19-ol
Takes place in: cytosol
Where:
  ent-kaur-16-ene = ent-kaurene
Leads to: step 2

Step 2. ent-kaur-16-en-19-ol+NADPH+H++O2->ent-kaur-16-en-19-al+NADP++H2O
Inputs: ent-kaur-16-en-19-ol + NADPH + H+ + O2
Outputs: ent-kaur-16-en-19-al + NADP+ + H2O
Takes place in: cytosol
Leads to: step 3

Step 3. ent-kaur-16-en-19-al+NADPH+H++O2->ent-kaurenoate+NADP++H2O
Inputs: ent-kaur-16-en-19-al + NADPH + H+ + O2
Outputs: ent-kaurenoate + NADP+ + H2O
Takes place in: cytosol
Catalysed by: ko [endoplasmic reticulum membrane], ent-kaurene oxidase activity (EC 1.14.14.86)
Where:
  ent-kaurenoate = ent-kaur-16-en-19-oic acid
Leads to: step 4

Step 4. Ent-kaurenoic acid oxidase
Inputs: ent-kaurenoate + O2 + NADPH + H+
Outputs: ent-7-alpha-hydroxykaurenoate + H2O + NADP+
Takes place in: cytosol
Catalysed by: Homologues of Ent-kaurenoic acid oxidase (LOC_OS06G02019.1), ent-kaurenoic acid monooxygenase activity (EC 1.14.14.107)
Where:
  ent-7-alpha-hydroxykaurenoate = ent-7alpha-hydroxykaur-16-en-19-oic acid
  Homologues of Ent-kaurenoic acid oxidase (LOC_OS06G02019.1) = any of Csa_6G079220, Csa_3G127130
Leads to: step 5

Step 5. ent-7-alpha-hydroxykaurenoate+NADPH+H++O2->GA12-aldehyde+NADP++H2O
Inputs: ent-7-alpha-hydroxykaurenoate + NADPH + H+ + O2
Outputs: GA12-aldehyde + NADP+ + H2O
Takes place in: cytosol
Catalysed by: Homologues of Ent-kaurenoic acid oxidase (LOC_OS06G02019.1), obsolete ent-7-alpha-hydroxykaurenoate oxidase activity
Where:
  GA12-aldehyde = gibberellin A12 aldehyde
Leads to: step 6

Step 6. GA12-aldehyde+NADPH+O2->GA12+NADP++H2O
Inputs: GA12-aldehyde + NADPH + H+ + O2
Outputs: GA12 + NADP+ + H2O
Takes place in: cytosol
Catalysed by: Homologues of Ent-kaurenoic acid oxidase (LOC_OS06G02019.1), obsolete gibberellin 12-aldehyde oxidase activity
Where:
  GA12 = gibberellin A12

Participating genes (3): Csa_3G127130, Csa_6G079220, ko